A KEGG organism pathway
Organism: Mariprofundus aestuarium (Prokaryotes > Bacteria > other Pseudomonadota > Mariprofundus)
The steps and any description are KEGG's general ones. This genome's genes are matched to them by orthology.

## Reactions
  L-Leucine <=> 4-Methyl-2-oxopentanoate. L-Leucine + 2-Oxoglutarate <=> 4-Methyl-2-oxopentanoate + L-Glutamate (R01090, EC 2.6.1.42). Catalysed by branched-chain amino acid aminotransferase: Ga0123461_0293.
  Enzyme N6-(dihydrolipoyl)lysine => Enzyme N6-(lipoyl)lysine. Enzyme N6-(dihydrolipoyl)lysine + NAD+ <=> Enzyme N6-(lipoyl)lysine + NADH + H+ (R07618, EC 1.8.1.4). Catalysed by dihydrolipoyl dehydrogenase: Ga0123461_2210.
  2-Methylbut-2-enoyl-CoA => (2S,3S)-3-Hydroxy-2-methylbutanoyl-CoA. (2S,3S)-3-Hydroxy-2-methylbutanoyl-CoA <=> 2-Methylbut-2-enoyl-CoA + H2O (R04204, EC 4.2.1.17). Catalysed by 3-hydroxyacyl-CoA dehydrogenase / enoyl-CoA hydratase / 3-hydroxybutyryl-CoA epimerase: Ga0123461_1721.
  (2S,3S)-3-Hydroxy-2-methylbutanoyl-CoA <=> 2-Methylacetoacetyl-CoA. (2S,3S)-3-Hydroxy-2-methylbutanoyl-CoA + NAD+ <=> 2-Methylacetoacetyl-CoA + NADH + H+ (R04203, EC 1.1.1.35). Catalysed by 3-hydroxyacyl-CoA dehydrogenase / enoyl-CoA hydratase / 3-hydroxybutyryl-CoA epimerase: Ga0123461_1721.
  2-Methylacetoacetyl-CoA => Propanoyl-CoA + Acetyl-CoA. Propanoyl-CoA + Acetyl-CoA <=> CoA + 2-Methylacetoacetyl-CoA (R00927, EC 2.3.1.16). Catalysed by acetyl-CoA acyltransferase: Ga0123461_1722.
  Acetyl-CoA <=> Acetoacetyl-CoA. 2 Acetyl-CoA <=> CoA + Acetoacetyl-CoA (R00238, EC 2.3.1.16, 2.3.1.9). Catalysed by acetyl-CoA C-acetyltransferase: Ga0123461_1722.
  2-Methylprop-2-enoyl-CoA => (S)-3-Hydroxyisobutyryl-CoA. 2-Methylprop-2-enoyl-CoA + H2O <=> (S)-3-Hydroxyisobutyryl-CoA (R04224, EC 4.2.1.17). Catalysed by 3-hydroxyacyl-CoA dehydrogenase / enoyl-CoA hydratase / 3-hydroxybutyryl-CoA epimerase: Ga0123461_1721.
  (S)-3-Hydroxyisobutyrate <=> (S)-Methylmalonate semialdehyde. (S)-3-Hydroxyisobutyrate + NAD+ <=> (S)-Methylmalonate semialdehyde + NADH + H+ (R05066, EC 1.1.1.31). Catalysed by 3-hydroxyisobutyrate dehydrogenase: Ga0123461_0892.
  3-Methylcrotonyl-CoA <=> 3-Hydroxyisovaleryl-CoA. 3-Hydroxyisovaleryl-CoA <=> 3-Methylcrotonyl-CoA + H2O (R04137, EC 4.2.1.17). Catalysed by 3-hydroxyacyl-CoA dehydrogenase / enoyl-CoA hydratase / 3-hydroxybutyryl-CoA epimerase: Ga0123461_1721.
  L-Valine <=> 3-Methyl-2-oxobutanoic acid. L-Valine + 2-Oxoglutarate <=> 3-Methyl-2-oxobutanoic acid + L-Glutamate (R01214, EC 2.6.1.42). Catalysed by branched-chain amino acid aminotransferase: Ga0123461_0293.
  L-Isoleucine <=> (S)-3-Methyl-2-oxopentanoic acid. L-Isoleucine + 2-Oxoglutarate <=> (S)-3-Methyl-2-oxopentanoic acid + L-Glutamate (R02199, EC 2.6.1.42). Catalysed by branched-chain amino acid aminotransferase: Ga0123461_0293.

This pathway is Valine, leucine and isoleucine degradation - Mariprofundus aestuarium.
KEGG pathway maes00280
Class: Metabolism > Amino acid metabolism
